A KEGG organism pathway
Organism: Yersinia pestis CO92 (biovar Orientalis) (Prokaryotes > Bacteria > Enterobacteria > Yersinia)
Genes are placed on KEGG's reference pathway by orthology. The organism may not use every step.

[Reactions]
L-Glutamate => L-Glutamyl 5-phosphate. ATP + L-Glutamate <=> ADP + L-Glutamyl 5-phosphate (R00239, EC 2.7.2.11). Catalysed by glutamate 5-kinase: proB (YPO3222).
L-Glutamyl 5-phosphate => L-Glutamate 5-semialdehyde. L-Glutamate 5-semialdehyde + Orthophosphate + NADP+ <=> L-Glutamyl 5-phosphate + NADPH + H+ (R03313, EC 1.2.1.41). Catalysed by glutamate-5-semialdehyde dehydrogenase: proA (YPO3221).

Name of this pathway: Carbapenem biosynthesis - Yersinia pestis CO92 (biovar Orientalis)
KEGG pathway ype00332
Class: Metabolism > Biosynthesis of other secondary metabolites
